Lipoprotein biosynthesis (N-acyl transfer) in Fluviicoccus keumensis

Class: Protein modification. Proteins placed by automatic annotation (unreviewed entries).

Member: apolipoprotein N-acyltransferase (EC 2.3.1.269). Genes: lnt (EV700_0021, A0A4Q7ZC75)
  N-terminal S-1,2-diacyl-sn-glyceryl-L-cysteinyl-[lipoprotein] + a glycerophospholipid = N-acyl-S-1,2-diacyl-sn-glyceryl-L-cysteinyl-[lipoprotein] + a 2-acyl-sn-glycero-3-phospholipid + H(+) [RHEA:48228]
